(R)-pantothenate biosynthesis in Candidatus Deianiraea vastatrix

Class: Cofactor biosynthesis. Proteins placed by automatic annotation (unreviewed entries).

Sub-pathway: (R)-pantoate from 3-methyl-2-oxobutanoate
Step 1 of 2: 3-methyl-2-oxobutanoate hydroxymethyltransferase (EC 2.1.2.11). Genes: panB (Deia_01103, A0A5B8XJ20)
  (6R)-5,10-methylene-5,6,7,8-tetrahydrofolate + 3-methyl-2-oxobutanoate + H2O = 2-dehydropantoate + (6S)-5,6,7,8-tetrahydrofolate [RHEA:11824]
